Organism: Lotus japonicus
Source: PlantRegMap (part 2 of 5)
Method: promoter scan with the factor's binding motif, no further support

Genes with the motif in their promoter, continued:
Lj2g3v1034750, Lj0g3v0243259, Lj3g3v3056860, Lj0g3v0237429, Lj1g3v4848440, Lj0g3v0261329, Lj4g3v2603660, Lj0g3v0142019, Lj1g3v1596880, Lj1g3v2807970, Lj3g3v3006280, Lj6g3v1077350, Lj3g3v2319460, Lj0g3v0061799, Lj0g3v0117289, Lj0g3v0033729, Lj4g3v1248000, Lj1g3v3979330, Lj0g3v0221169, Lj0g3v0244579, Lj0g3v0186909, Lj6g3v0870190, Lj0g3v0048319, Lj0g3v0013949, Lj0g3v0129169,
Lj0g3v0121029, Lj3g3v0336700, Lj1g3v3835830, Lj2g3v1613160, Lj5g3v2027230, Lj2g3v2124630, Lj0g3v0172549, Lj1g3v2095760, Lj0g3v0216739, Lj3g3v0948340, Lj2g3v1968240, Lj2g3v2087650, Lj1g3v1526310, Lj0g3v0226649, Lj0g3v0240509, Lj0g3v0081929, Lj2g3v2974790, Lj4g3v0445520, Lj0g3v0215619, Lj3g3v2340910, Lj1g3v0415480, Lj6g3v0014540, Lj0g3v0149419, Lj2g3v1550680, Lj0g3v0087879,
Lj3g3v1642190, Lj0g3v0099979, Lj0g3v0200869, Lj5g3v0670110, Lj0g3v0208389, Lj3g3v1665850, Lj6g3v1211840, Lj4g3v0843260, Lj1g3v2953470, Lj3g3v0513000, Lj2g3v0661670, Lj2g3v1756040, Lj0g3v0158739, Lj2g3v2103060, Lj0g3v0008459, Lj0g3v0014069, Lj0g3v0121659, Lj6g3v1965300, Lj2g3v0658240, Lj1g3v0593710, Lj1g3v2035320, Lj0g3v0155609, Lj3g3v0936580, Lj1g3v4484140, Lj3g3v1631910,
Lj0g3v0046329, Lj0g3v0083859, Lj0g3v0087509, Lj1g3v3904420, Lj1g3v2808100, Lj1g3v0969930, Lj2g3v0484930, Lj0g3v0202979, Lj6g3v2079260, Lj3g3v2691710, Lj2g3v2147480, Lj1g3v1787910, Lj0g3v0014209, Lj0g3v0195849, Lj1g3v3182350, Lj0g3v0093579, Lj5g3v0526320, Lj0g3v0084789, Lj0g3v0060689, Lj2g3v2087880, Lj3g3v2718800, Lj5g3v0471380, Lj0g3v0194719, Lj2g3v1550570, Lj3g3v0424160,
Lj0g3v0146389, Lj3g3v0392830, Lj3g3v1993860, Lj2g3v0742010, Lj2g3v0704820, Lj6g3v0927380, Lj0g3v0006329, Lj0g3v0072099, Lj0g3v0088679, Lj6g3v0727690, Lj1g3v0705320, Lj1g3v1931410, Lj6g3v1443340, Lj0g3v0100829, Lj0g3v0121649, Lj1g3v2581030, Lj0g3v0234989, Lj0g3v0145589, Lj3g3v3527380, Lj4g3v3113780, Lj2g3v2377010, Lj3g3v3337610, Lj3g3v0290410, Lj3g3v3737710, Lj0g3v0238839,
Lj5g3v0404930, Lj1g3v3892270, Lj3g3v0139620, Lj1g3v2093420, Lj2g3v1277710, Lj2g3v0561080, Lj1g3v1079760, Lj0g3v0235229, Lj0g3v0064869, Lj4g3v0015340, Lj0g3v0210439, Lj0g3v0148149, Lj3g3v1931850, Lj3g3v2809770, Lj1g3v3891910, Lj4g3v2203620, Lj1g3v3329560, Lj4g3v1800260, Lj4g3v2191480, Lj2g3v0795770, Lj2g3v1455080, Lj4g3v2313580, Lj3g3v2985010, Lj1g3v4435420, Lj0g3v0097439,
Lj2g3v2598870, Lj3g3v2315390, Lj0g3v0200119, Lj1g3v0841240, Lj5g3v1999030, Lj1g3v3404510, Lj0g3v0142509, Lj2g3v2704420, Lj0g3v0240219, Lj0g3v0163949, Lj0g3v0287939, Lj4g3v1334930, Lj0g3v0142789, Lj0g3v0066229, Lj0g3v0121039, Lj1g3v3218000, Lj3g3v1876070, Lj1g3v3217890, Lj5g3v0529250, Lj4g3v0338260, Lj4g3v1330120, Lj6g3v0647530, Lj1g3v3597130, Lj0g3v0153479, Lj1g3v4752900,
Lj3g3v3337630, Lj1g3v4578920, Lj2g3v1168880, Lj2g3v1014200, Lj6g3v1160760, Lj0g3v0124079, Ljmitog3v0000390, Lj4g3v0938830, Lj1g3v3835820, Lj0g3v0124509, Lj6g3v1093330, Lj3g3v1428130, Lj2g3v0915030, Lj3g3v0950740, Lj2g3v1377640, Lj3g3v3360960, Lj0g3v0164289, Lj1g3v1785930, Lj0g3v0168629, Lj1g3v3891870, Lj6g3v0740010, Lj0g3v0226569, Lj1g3v1525960, Lj5g3v2263960, Lj1g3v4668140,
Lj4g3v2020430, Lj2g3v3335050, Lj0g3v0258529, Lj0g3v0111499, Lj4g3v3114820, Lj0g3v0007139, Lj5g3v0941910, Lj0g3v0156189, Lj0g3v0150009, Lj2g3v0632200, Lj4g3v2293380, Lj1g3v5062460, Lj4g3v1971980, Lj0g3v0209869, Lj0g3v0072989, Lj0g3v0042339, Lj2g3v0635600, Lj0g3v0023549, Lj0g3v0056919, Lj1g3v0705420, Lj0g3v0069609, Lj6g3v2172040, Lj0g3v0186789, Lj0g3v0155849, Lj0g3v0106279,
Lj4g3v0484230, Lj5g3v2237620, Lj6g3v0433970, Lj2g3v0766500, Lj1g3v2953740, Lj3g3v2317920, Lj0g3v0191789, Lj0g3v0137999, Lj0g3v0274969, Lj4g3v1037740, Lj0g3v0046729, Lj2g3v2843480, Lj2g3v1142940, Lj0g3v0288639, Lj0g3v0210149, Lj0g3v0267319, Lj6g3v1692530, Lj6g3v1065730, Lj2g3v0777300, Lj4g3v1212390, Lj1g3v2404360, Lj1g3v3902490, Lj4g3v0336830, Lj0g3v0236719, Lj5g3v2063090,
Lj4g3v2403220, Lj1g3v3182460, Lj3g3v2341030, Lj0g3v0148209, Lj0g3v0153849, Lj1g3v3557020, Lj1g3v1385190, Lj0g3v0245459, Lj4g3v0462670, Lj2g3v1647930, Lj2g3v0852050, Lj5g3v1998910, Lj0g3v0288399, Lj1g3v4012930, Lj1g3v4551220, Lj0g3v0075679, Lj0g3v0244309, Lj0g3v0243469, Lj0g3v0278659, Lj1g3v4955180, Lj1g3v1479510, Lj3g3v3118710, Lj0g3v0253979, Lj4g3v0879200, Lj0g3v0035689,
Lj5g3v0308950, Lj1g3v2580810, Lj4g3v1329150, Lj0g3v0139359, Lj1g3v4450310, Lj1g3v0385420, Lj4g3v0509030, Lj6g3v2079230, Lj0g3v0168209, Lj3g3v3374650, Lj6g3v1786810, Lj4g3v2717070, Lj1g3v0113000, Lj3g3v1340410, Lj0g3v0178609, Lj0g3v0058879, Lj0g3v0066259, Lj2g3v0484920, Lj5g3v1353000, Lj0g3v0195419, Lj4g3v0843280, Lj1g3v2035180, Lj0g3v0272549, Lj4g3v0575250, Lj4g3v2313620,
Lj0g3v0154599, Lj6g3v0180310, Lj3g3v0640380, Lj0g3v0164249, Lj0g3v0043509, Lj1g3v0411300, Lj0g3v0220179, Lj2g3v0813120, Lj0g3v0270299, Lj4g3v2704870, Lj0g3v0174179, Lj2g3v0878930, Lj1g3v4863050, Lj1g3v4807600, Lj5g3v1314560, Lj1g3v2296390, Lj0g3v0036639, Lj0g3v0248269, Lj0g3v0275979, Lj2g3v1468560, Lj0g3v0022889, Lj1g3v3904390, Lj4g3v1152990, Lj4g3v2834070, Lj5g3v0067740,
Lj3g3v0707070, Lj4g3v0620090, Lj6g3v1066050, Lj4g3v2080400, Lj0g3v0016839, Lj0g3v0142979, Lj4g3v1107380, Lj0g3v0124839, Lj2g3v1292160, Lj3g3v0429440, Lj0g3v0214059, Lj0g3v0096539, Lj0g3v0258679, Lj0g3v0276439, Lj4g3v0669810, Lj6g3v1065940, Lj0g3v0216359, Lj0g3v0228339, Lj6g3v0896460, Lj1g3v4528490, Lj0g3v0074219, Lj2g3v1437130, Lj5g3v2258360, Lj0g3v0091609, Lj4g3v0510160,
Lj0g3v0145519, Lj2g3v2647240, Lj3g3v0488390, Lj0g3v0252759, Lj6g3v1094770, Lj4g3v1597110, Lj3g3v0755050, Lj0g3v0049849, Lj5g3v0380060, Lj6g3v0673390, Lj3g3v2693320, Lj2g3v1734800, Lj5g3v2240890, Lj6g3v0025600, Lj2g3v1193030, Lj0g3v0172769, Lj0g3v0255499, Lj0g3v0082459, Lj5g3v0975830, Lj0g3v0035349, Lj0g3v0034139, Lj4g3v1881600, Lj1g3v0411460, Lj0g3v0046569, Lj3g3v2575990,
Lj4g3v2400680, Lj0g3v0193409, Lj1g3v1686770, Lj0g3v0055639, Lj0g3v0003599, Lj4g3v2917560, Lj1g3v2063270, Lj5g3v0433780, Lj3g3v2315320, Lj1g3v5020770, Lj3g3v1876200, Lj3g3v2317910, Lj0g3v0135119, Lj0g3v0236149, Lj3g3v1113060, Lj1g3v4694330, Lj5g3v2045240, Lj0g3v0073479, Lj0g3v0102439, Lj3g3v1407370, Lj4g3v0793280, Lj1g3v1079170, Lj0g3v0152289, Lj0g3v0128359, Lj0g3v0043429,
Lj2g3v1757370, Lj6g3v1984520, Lj4g3v3017340, Lj1g3v0415910, Lj4g3v0473590, Lj3g3v1667280, Lj4g3v2989040, Lj0g3v0127419, Lj3g3v1393800, Lj3g3v2309950, Lj4g3v1330350, Lj0g3v0048429, Lj1g3v4931330, Lj0g3v0240859, Lj0g3v0210889, Lj1g3v2268360, Lj6g3v0609540, Lj5g3v0962550, Lj0g3v0250539, Lj0g3v0215519, Lj0g3v0033259, Lj3g3v0937890, Lj3g3v0730270, Lj0g3v0102829, Lj0g3v0072179,
Lj6g3v0057890, Lj1g3v2796640, Lj3g3v1855310, Lj0g3v0088349, Lj1g3v0672120, Lj5g3v0615170, Lj3g3v1834210, Lj4g3v1535050, Lj2g3v3318820, Lj4g3v0599880, Lj4g3v2963440, Lj0g3v0193819, Lj3g3v1953330, Lj0g3v0263949, Lj0g3v0171579, Lj2g3v1141820, Lj3g3v0615880, Lj0g3v0199479, Lj0g3v0278489, Lj1g3v1500490, Lj1g3v1527340, Lj0g3v0041999, Lj1g3v0112740, Lj3g3v1340580, Lj0g3v0161039,
Lj0g3v0059959, Lj0g3v0106809, Lj0g3v0084919, Lj2g3v1533010, Lj0g3v0252959, Lj2g3v0000040, Lj4g3v0280970, Lj1g3v3835640, Lj0g3v0136239, Lj5g3v2099630, Lj4g3v1037750, Lj6g3v0920140, Lj2g3v1215610, Lj1g3v1479440, Lj0g3v0020889, Lj4g3v0336600, Lj6g3v1901360, Lj2g3v3337500, Lj0g3v0073149, Lj0g3v0282949, Lj1g3v0913220, Lj2g3v0914760, Lj0g3v0242599, Lj0g3v0056199, Lj6g3v0521650,
Lj5g3v2302860, Lj0g3v0196579, Lj3g3v1631900, Lj2g3v0078830, Lj1g3v0605020, Lj5g3v2057440, Lj0g3v0196539, Lj4g3v0483940, Lj4g3v2024010, Lj6g3v1629470, Lj0g3v0177549, Lj0g3v0063069, Lj0g3v0283149, Lj0g3v0006239, Lj0g3v0073109, Lj1g3v1787670, Lj0g3v0266619, Lj0g3v0175949, Lj0g3v0015709, Lj3g3v2316690, Lj0g3v0104899, Lj1g3v0841170, Lj3g3v2172630, Lj0g3v0191699, Lj0g3v0279309,
Lj4g3v2578290, Lj0g3v0197199, Lj0g3v0249369, Lj2g3v1131800, Lj0g3v0022919, Lj5g3v2298170, Lj0g3v0048029, Lj6g3v1078200, Lj1g3v0416100, Lj5g3v0855740, Lj0g3v0093629, Lj1g3v0672150, Lj1g3v3063980, Lj5g3v2237550, Lj0g3v0260319, Lj0g3v0189779, Lj1g3v0465660, Lj0g3v0085569, Lj5g3v0615460, Lj1g3v4446950, Lj0g3v0190349, Lj3g3v2850090, Lj3g3v0290260, Lj3g3v3235470, Lj3g3v0669120,
Lj2g3v2537520, Lj3g3v0938150, Lj5g3v1697450, Lj0g3v0182379, Lj4g3v3113890, Lj6g3v1629960, Lj0g3v0069469, Lj1g3v2939620, Lj2g3v1014160, Lj6g3v1049080, Lj1g3v1810170, Lj0g3v0151619, Lj1g3v4106900, Lj2g3v0076280, Lj1g3v3932480, Lj1g3v0604800, Lj0g3v0123369, Lj0g3v0283679, Lj3g3v2577200, Lj6g3v0647500, Lj0g3v0096129, Lj2g3v0776890, Lj4g3v0450280, Lj1g3v4548970, Lj0g3v0023209,
Lj2g3v1019930, Lj1g3v4226840, Lj2g3v0661600, Lj3g3v0668940, Lj0g3v0064049, Lj1g3v0841520, Lj3g3v1475660, Lj0g3v0228409, Lj3g3v1112910, Lj2g3v3089600, Lj0g3v0266649, Lj3g3v1666000, Lj1g3v3597270, Lj1g3v0270420, Lj6g3v1812040, Lj0g3v0118019, Lj4g3v0866430, Lj0g3v0186919, Lj0g3v0114709, Lj1g3v2582330, Lj4g3v2020420, Lj5g3v1796820, Lj0g3v0205829, Lj2g3v1985260, Lj0g3v0081559,
Lj1g3v2838140, Lj1g3v4226740, Lj3g3v1789250, Lj1g3v4528390, Lj4g3v2378360, Lj1g3v2807980, Lj4g3v0340910, Lj6g3v2006620, Lj1g3v2559460, Lj5g3v0975480, Lj3g3v1475800, Lj2g3v3337510, Lj1g3v0450090, Lj5g3v1811100, Lj5g3v1301240, Lj2g3v2726500, Lj0g3v0060539, Lj1g3v0395690, Lj2g3v0636210, Lj5g3v1697350, Lj1g3v2909550, Lj1g3v2580770, Lj0g3v0099249, Lj0g3v0048649, Lj0g3v0215839,
Lj6g3v1933920, Lj0g3v0145009, Lj1g3v2125960, Lj0g3v0276469, Lj4g3v2489550, Lj1g3v4528590, Lj0g3v0254879, Lj1g3v4789600, Lj0g3v0257099, Lj0g3v0236879, Lj5g3v0526440, Lj5g3v2182420, Lj6g3v0958320, Lj0g3v0157239, Lj6g3v1880260, Lj0g3v0083449, Lj1g3v2942030, Lj4g3v1708630, Lj0g3v0200569, Lj0g3v0271189, Lj2g3v3337750, Lj6g3v1693530, Lj2g3v0632000, Lj0g3v0202139, Lj3g3v0948930,
Lj4g3v2573660, Lj0g3v0057829, Lj2g3v2101930, Lj0g3v0021449, Lj0g3v0217419, Lj4g3v0586790, Lj4g3v0985710, Lj0g3v0200769, Lj1g3v1526060, Lj0g3v0240209, Lj6g3v1880000, Lj3g3v1631730, Lj0g3v0094709, Lj1g3v0129680, Lj3g3v2320620, Lj2g3v0592900, Lj1g3v3542690, Lj0g3v0056629, Lj0g3v0208219, Lj6g3v0390110, Lj0g3v0110569, Lj0g3v0032989, Lj3g3v1820800, Lj2g3v0777400, Lj3g3v2388680,
Lj0g3v0285449, Lj5g3v2264090, Lj0g3v0218469, Lj0g3v0111069, Lj0g3v0181729, Lj0g3v0037189, Lj0g3v0245329, Lj2g3v1984790, Lj1g3v5020690, Lj6g3v0857930, Lj2g3v1633200, Lj0g3v0033069, Lj2g3v2770050, Lj0g3v0212769, Lj0g3v0055219, Lj2g3v2414950, Lj0g3v0143189, Lj4g3v2785690, Lj6g3v1162880, Lj6g3v0673280, Lj2g3v2876160, Lj6g3v1984450, Lj5g3v0278020, Lj0g3v0086879, Lj0g3v0207499,
Lj0g3v0118609, Lj0g3v0252439, Lj5g3v0508050, Lj0g3v0016449, Lj1g3v0162570, Lj0g3v0178389, Lj0g3v0002129, Lj5g3v0878190, Lj2g3v0560040, Lj0g3v0046229, Lj2g3v2573380, Lj1g3v3690010, Lj1g3v0244670, Lj1g3v0579540, Lj5g3v1015800, Lj2g3v0205690, Lj1g3v1147590, Lj5g3v2045070, Lj1g3v0411450, Lj0g3v0224459, Lj5g3v0616350, Lj0g3v0068329, Lj1g3v3023580, Lj0g3v0161529, Lj1g3v0318570,
Lj3g3v2693350, Lj0g3v0202389, Lj1g3v2624820, Lj0g3v0193559, Lj1g3v0013230, Lj6g3v0830410, Lj3g3v2781600, Lj2g3v3315610, Lj4g3v0388270, Lj0g3v0065619, Lj0g3v0282109, Lj2g3v1778710, Lj3g3v2995950, Lj1g3v2392260, Lj0g3v0216599, Lj3g3v0966010, Lj5g3v2111980, Lj1g3v0705330, Lj2g3v0345110, Lj0g3v0143749, Lj4g3v0654280, Lj0g3v0240029, Lj0g3v0084949, Lj2g3v0523240, Lj0g3v0144269,
Lj3g3v2576370, Lj0g3v0155409, Lj5g3v1602050, Lj2g3v0934040, Lj5g3v1875240, Lj4g3v2336850, Lj0g3v0271109, Lj3g3v0663820, Lj0g3v0071809, Lj1g3v1219040, Lj1g3v0037800, Lj0g3v0205989, Lj4g3v0000060, Lj0g3v0093079, Lj0g3v0081449, Lj1g3v4159140, Lj4g3v2270870, Lj1g3v2446030, Lj0g3v0024119, Lj3g3v1616160, Lj0g3v0222679, Lj4g3v0462740, Lj4g3v1683060, Lj3g3v1953550, Lj5g3v2290060,
Lj0g3v0286469, Lj0g3v0017639, Lj4g3v2401170, Lj0g3v0094819, Lj0g3v0244519, Lj0g3v0150219, Lj0g3v0084699, Lj0g3v0169809, Lj0g3v0065249, Lj1g3v0827060, Lj1g3v1638690, Lj3g3v1557610, Lj3g3v3639020, Lj5g3v0724740, Lj0g3v0021409, Lj6g3v2006430, Lj1g3v4920030, Lj6g3v1077370, Lj1g3v3218010, Lj0g3v0162109, Lj0g3v0271259, Lj2g3v1549820, Lj0g3v0192889, Lj0g3v0110949, Lj0g3v0064069,
Lj0g3v0240229, Lj5g3v0659620, Lj1g3v3833980, Lj0g3v0214609, Lj5g3v1692580, Lj5g3v2260750, Lj6g3v1618360, Lj0g3v0156599, Lj1g3v2964770, Lj5g3v0296090, Lj0g3v0121129, Lj4g3v1107370, Lj0g3v0095259, Lj5g3v0875350, Lj4g3v3015260, Lj3g3v2414050, Lj1g3v3116600, Lj3g3v3165190, Lj0g3v0059299, Lj5g3v1600780, Lj0g3v0212289, Lj0g3v0240889, Lj5g3v1693610, Lj0g3v0006869, Lj2g3v0661720,
Lj0g3v0135249, Lj0g3v0076689, Lj4g3v0685430, Lj3g3v3513790, Lj0g3v0094719, Lj6g3v0929080, Lj1g3v3438970, Lj0g3v0213959, Lj1g3v3404350, Lj1g3v0244710, Lj5g3v0746930, Lj0g3v0218029, Lj0g3v0068929, Lj2g3v2088290, Lj0g3v0188149, Lj0g3v0046939, Lj0g3v0256509, Lj0g3v0160449, Lj0g3v0169749, Lj0g3v0083309, Lj0g3v0152209, Lj6g3v0927450, Lj4g3v2139990, Lj4g3v1600390, Lj0g3v0006859,
Lj0g3v0056949, Lj0g3v0106249, Lj1g3v4694340, Lj5g3v0086210, Lj2g3v1141890, Lj1g3v1376640, Lj1g3v1039390, Lj1g3v3964600, Lj6g3v0098560, Lj0g3v0271849, Lj2g3v1968450, Lj4g3v0120320, Lj4g3v0109410, Lj1g3v1030050, Lj0g3v0279699, Lj2g3v2223010, Lj0g3v0282459, Lj0g3v0004519, Lj1g3v1820930, Lj1g3v1077850, Lj3g3v2320500, Lj4g3v2742700, Lj2g3v3058490, Lj3g3v2887020, Lj0g3v0179969,
Lj5g3v1208450, Lj0g3v0019929, Lj3g3v1665820, Lj0g3v0160969, Lj2g3v2085470, Lj6g3v2274860, Lj1g3v3902580, Lj0g3v0119369, Lj0g3v0035399, Lj1g3v4447000, Lj0g3v0148529, Lj3g3v0948880, Lj3g3v1261030, Lj5g3v0711040, Lj5g3v1329830, Lj3g3v1475670, Lj0g3v0159429, Lj1g3v3904230, Lj0g3v0077679, Lj0g3v0020509, Lj6g3v0608410, Lj5g3v0108490, Lj3g3v2318150, Lj6g3v0819070, Lj0g3v0261809,
Lj3g3v0797550, Lj0g3v0093389, Lj3g3v2484110, Lj2g3v0251130, Lj6g3v2006020, Lj1g3v3609540, Lj3g3v0275690, Lj0g3v0157719, Lj5g3v1004070, Lj0g3v0136399, Lj0g3v0045859, Lj4g3v0336870, Lj0g3v0105129, Lj5g3v1014560, Lj0g3v0247859, Lj4g3v1073790, Lj4g3v0668010, Lj6g3v0484030, Lj3g3v2108180, Lj0g3v0283959, Lj0g3v0035489, Lj3g3v3386680, Lj1g3v0426630, Lj1g3v1147300, Lj0g3v0169999,
Lj3g3v1132520, Lj2g3v0727370, Lj1g3v3182300, Lj1g3v1786300, Lj0g3v0187379, Lj6g3v1966610, Lj1g3v0052290, Lj0g3v0118749, Lj0g3v0064999, Lj1g3v2977100, Lj0g3v0252989, Lj0g3v0124329, Lj2g3v3261220, Lj0g3v0143369, Lj0g3v0083089, Lj1g3v4226850, Lj0g3v0114749, Lj1g3v3975640, Lj3g3v2575520, Lj0g3v0115339, Lj0g3v0064129, Lj0g3v0211469, Lj2g3v0358970, Lj0g3v0042479, Lj0g3v0276039,
Lj5g3v0405030, Lj1g3v2096050, Lj2g3v3316680, Lj3g3v2027050, Lj0g3v0098419, Lj1g3v1810030, Lj0g3v0281489, Lj0g3v0260099, Lj0g3v0116119, Lj6g3v1966340, Lj1g3v3834250, Lj1g3v1991530, Lj3g3v1569010, Lj1g3v4579460, Lj0g3v0240959, Lj0g3v0134229, Lj4g3v3114350, Lj0g3v0002489, Lj2g3v0635460, Lj2g3v1985240, Lj0g3v0008699, Lj0g3v0218679, Lj2g3v3317700, Lj2g3v0276750, Lj4g3v2678610,
Lj3g3v0462370, Lj1g3v1785500, Lj0g3v0156169, Lj1g3v1300570, Lj0g3v0075449, Lj2g3v0077680, Lj4g3v0911390, Lj1g3v3443810, Lj3g3v3639030, Lj2g3v3318870, Lj0g3v0261149, Lj0g3v0015589, Lj2g3v1830960, Lj2g3v1155570, Lj4g3v1327680, Lj1g3v3729360, Lj2g3v1105280, Lj0g3v0258639, Lj5g3v1913730, Lj1g3v0411440, Lj0g3v0016109, Lj0g3v0005239, Lj6g3v0777230, Lj1g3v0052320, Lj0g3v0224259,
Lj5g3v0975840, Lj3g3v0300690, Lj3g3v1342680, Lj4g3v2265220, Lj0g3v0132209, Lj3g3v0012340, Lj4g3v0473890, Lj2g3v2278540, Lj5g3v2111950, Lj1g3v0116500, Lj2g3v1646630, Lj3g3v1048880, Lj0g3v0111549, Lj4g3v1881560, Lj1g3v3390060, Lj1g3v4902140, Lj2g3v2002730, Lj1g3v1918070, Lj6g3v2275240, Lj2g3v1646660, Lj1g3v2267230, Lj0g3v0239559, Lj1g3v2267200, Lj1g3v1454060, Lj0g3v0061529,
Lj3g3v3056770, Lj3g3v2027480, Lj1g3v1604270, Lj2g3v1389300, Lj2g3v0766510, Lj0g3v0105959, Lj4g3v1881380, Lj0g3v0106339, Lj5g3v0508150, Lj0g3v0121419, Lj1g3v2671430, Lj1g3v1222530, Lj0g3v0151479, Lj1g3v2611560, Lj1g3v2776590, Lj2g3v1338730, Lj2g3v0044950, Lj0g3v0002989, Lj6g3v0608270, Lj5g3v0391460, Lj1g3v2626110, Lj3g3v3678750, Lj6g3v1368660, Lj1g3v2580990, Lj1g3v0606310,
Lj0g3v0150479.2, Lj5g3v0509670, Lj1g3v3358730, Lj3g3v2809180, Lj2g3v3413300, Lj4g3v0341020, Lj0g3v0117549, Lj0g3v0069929, Lj0g3v0042269, Lj4g3v0633480, Lj4g3v2120410, Lj4g3v0462390, Lj1g3v0385440, Lj0g3v0023559, Lj0g3v0079999, Lj0g3v0068409, Lj5g3v0308370, Lj3g3v0950070, Lj5g3v1015130, Lj1g3v5020900, Lj0g3v0024679, Lj3g3v1956740, Lj1g3v2264950, Lj3g3v1297190, Lj1g3v1785700,
Lj0g3v0024009, Lj2g3v3362940, Lj3g3v0420620, Lj4g3v1880850, Lj3g3v1294600, Lj0g3v0133209, Lj4g3v0485400, Lj1g3v1526130, Lj0g3v0153709, Lj4g3v1073570, Lj0g3v0137419, Lj1g3v0295840, Lj1g3v1965100, Lj4g3v1539300, Lj3g3v3639200, Lj5g3v1531170, Lj0g3v0152349, Lj0g3v0220869, Lj5g3v0921080, Lj5g3v1599630, Lj4g3v1141730, Lj0g3v0186079, Lj1g3v4959940, Lj1g3v0705220, Lj2g3v2352610,
Lj6g3v0927350, Lj1g3v2253670, Lj4g3v0630870, Lj3g3v0820920, Lj5g3v0510720, Lj3g3v3639010, Lj0g3v0152249, Lj0g3v0236489, Lj0g3v0042239, Lj0g3v0146439, Lj1g3v4752510, Lj4g3v0298390, Lj6g3v1463950, Lj0g3v0184909, Lj5g3v0402700, Lj2g3v3336070, Lj0g3v0008789, Lj4g3v0654420, Lj0g3v0211999, Lj0g3v0063789, Lj5g3v2045450, Lj1g3v0414640, Lj2g3v0635340, Lj0g3v0151179, Lj1g3v1181990,
Lj1g3v3648640, Lj4g3v3019480, Lj1g3v2938530, Lj0g3v0117419, Lj0g3v0175169, Lj5g3v0868440, Lj1g3v1385380, Lj0g3v0194109, Lj2g3v1155170, Lj2g3v0286970, Lj0g3v0288579, Lj0g3v0109549, Lj5g3v2013940, Lj3g3v2576570, Lj4g3v3014480, Lj2g3v1022980, Lj2g3v3413330, Lj2g3v3320840, Lj1g3v2156570, Lj1g3v0605030, Lj0g3v0092229, Lj4g3v2578170, Lj1g3v3557140, Lj1g3v2253680, Lj0g3v0019509,
Lj4g3v2325780, Lj0g3v0067879, Lj4g3v0133510, Lj0g3v0146649, Lj1g3v2096170, Lj3g3v3406960, Lj6g3v0204680, Lj1g3v2580720, Lj5g3v0659680, Lj2g3v1172570, Lj0g3v0114349, Lj2g3v2414960, Lj1g3v2267290, Lj1g3v0589800, Lj3g3v3056820, Lj5g3v2045090, Lj2g3v2973760, Lj0g3v0209289, Lj0g3v0236029, Lj0g3v0012799, Lj1g3v0491040, Lj0g3v0097749, Lj0g3v0277709, Lj0g3v0275689, Lj1g3v0246790,
Lj0g3v0217689, Lj5g3v0691280, Lj4g3v1881260, Lj0g3v0244369, Lj0g3v0206589, Lj0g3v0069759, Lj3g3v1113170, Lj0g3v0120359, Lj1g3v3102660, Lj2g3v2161680, Lj3g3v1061420, Lj5g3v1207960, Lj5g3v1330860, Lj0g3v0236599, Lj4g3v2137120, Lj1g3v1363190, Lj5g3v1118390, Lj3g3v0824600, Lj0g3v0060079, Lj6g3v0815590, Lj6g3v1966460, Lj5g3v1913890, Lj4g3v0336820, Lj0g3v0217709, Lj1g3v5034870,
Lj4g3v1335420, Lj3g3v0938190, Lj2g3v1984560, Lj1g3v3023530, Lj0g3v0129579, Lj5g3v0868290, Lj0g3v0244529, Lj2g3v0263890, Lj0g3v0231749, Lj1g3v0352040, Lj0g3v0228309, Lj0g3v0169269, Lj1g3v0488860, Lj6g3v1860520, Lj5g3v0642680, Lj3g3v3375970, Lj0g3v0178409, Lj1g3v4830350, Lj2g3v3338890, Lj0g3v0201329, Lj4g3v2404370, Lj6g3v0405290, Lj0g3v0083439, Lj0g3v0195279, Lj0g3v0179039,
Lj6g3v0270800, Lj2g3v2447110, Lj0g3v0129779, Lj3g3v3375730, Lj1g3v3891820, Lj1g3v4407540, Lj2g3v0934050, Lj0g3v0047489, Lj0g3v0252639, Lj1g3v1486330, Lj3g3v1132680, Lj1g3v0095190, Lj3g3v1132690, Lj0g3v0244089, Lj2g3v1022670, Lj3g3v0754940, Lj5g3v1815060, Lj5g3v1500420, Lj6g3v2192090, Lj0g3v0059639, Lj1g3v0318030, Lj4g3v1037710, Lj2g3v1267220, Lj0g3v0131649, Lj6g3v1887980,
Lj0g3v0120009, Lj6g3v0673180, Lj1g3v3975720, Lj4g3v0771030, Lj2g3v1022700, Lj4g3v0450680, Lj1g3v4790810, Lj2g3v1068620, Lj0g3v0209789, Lj3g3v3188410, Lj1g3v0984420, Lj4g3v0149430, Lj0g3v0193749, Lj5g3v1118350, Lj5g3v0746920, Lj1g3v2898480, Lj0g3v0043889, Lj3g3v1064730, Lj3g3v3337690, Lj2g3v1757230, Lj3g3v1906560, Lj0g3v0162099, Lj1g3v0705360, Lj1g3v4959920, Lj5g3v1814930,
Lj0g3v0017469, Lj3g3v3639730, Lj1g3v3975650, Lj0g3v0124809, Lj0g3v0236189, Lj6g3v1692520, Lj0g3v0102279, Lj3g3v0478180, Lj1g3v2296440, Lj0g3v0237179, Lj1g3v3244500, Lj2g3v0776950, Lj3g3v0821400, Lj1g3v1183310, Lj2g3v0855270, Lj0g3v0019419, Lj0g3v0093899, Lj0g3v0138479, Lj0g3v0093889, Lj4g3v1083840, Lj4g3v1273500, Lj1g3v0131280, Lj5g3v0642670, Lj4g3v2975830, Lj1g3v5061000,
Lj0g3v0022879, Lj5g3v0615900, Lj3g3v2577050, Lj2g3v0635200, Lj6g3v0857790, Lj0g3v0149589, Lj2g3v0824700, Lj0g3v0264349, Lj4g3v0119910, Lj0g3v0087849, Lj5g3v2133790, Lj1g3v3384690, Lj0g3v0270059, Lj0g3v0202249, Lj2g3v1587490, Lj0g3v0150849, Lj0g3v0154669, Lj3g3v1953470, Lj0g3v0110079, Lj6g3v0003390, Lj0g3v0163119, Lj5g3v0615260, Lj0g3v0127449, Lj6g3v0096470, Lj3g3v2552390,
Lj3g3v1604060, Lj3g3v1956730, Lj2g3v2702340, Lj1g3v3631770, Lj0g3v0149049, Lj0g3v0224529, Lj2g3v1326420, Lj4g3v1877090, Lj4g3v0341040, Lj6g3v1065870, Lj3g3v2477710, Lj4g3v0633420, Lj1g3v0426610, Lj3g3v0290230, Lj2g3v1172560, Lj3g3v1789220, Lj1g3v0013260, Lj0g3v0268839, Lj1g3v3462920, Lj2g3v0636990, Lj5g3v0615060, Lj2g3v2001410, Lj0g3v0219949, Lj3g3v2385360, Lj0g3v0059749,
Lj0g3v0110309, Lj0g3v0147749, Lj3g3v1983440, Lj3g3v1729030, Lj1g3v4717450, Lj0g3v0004539, Lj0g3v0011549, Lj0g3v0267009, Lj0g3v0145349, Lj3g3v2388660, Lj3g3v2477610, Lj2g3v2794520, Lj4g3v0485390, Lj0g3v0075809, Lj0g3v0126789, Lj5g3v1498360, Lj0g3v0166429, Lj0g3v0179159, Lj3g3v2416320, Lj1g3v3902870, Lj0g3v0003389, Lj4g3v2728250, Lj3g3v2318120, Lj3g3v1339060, Lj3g3v3336180,
Lj1g3v3354070, Lj0g3v0155239, Lj1g3v4590870, Lj0g3v0149869, Lj3g3v3737680, Lj6g3v0469640, Lj3g3v3639720, Lj0g3v0013239, Lj3g3v2948650, Lj1g3v4693250, Lj0g3v0021469, Lj4g3v3113430, Lj4g3v1658860, Lj0g3v0185709, Lj4g3v1802310, Lj4g3v2179250, Lj5g3v1498030, Lj0g3v0072809, Lj3g3v1293370, Lj1g3v3834160, Lj6g3v0338480, Lj3g3v3338560, Lj1g3v1316880, Lj3g3v0461080, Lj0g3v0146459,
Lj0g3v0257699, Lj6g3v2019770, Lj4g3v1539400, Lj6g3v2245630, Lj1g3v0411410, Lj4g3v0654670, Lj6g3v0896440, Lj0g3v0194189, Lj4g3v1334890, Lj0g3v0189569, Lj0g3v0033199, Lj1g3v0411520, Lj4g3v1034180, Lj1g3v2839200, Lj0g3v0024049, Lj0g3v0108379, Lj5g3v0963070, Lj1g3v4918560, Lj6g3v0928970, Lj5g3v1003410, Lj3g3v1517440, Lj2g3v1988610, Lj1g3v3903040, Lj0g3v0169639, Lj0g3v0060759,
Lj0g3v0070779, Lj1g3v4693210, Lj3g3v1294570, Lj1g3v1442460, Lj0g3v0170699, Lj2g3v1647710, Lj3g3v0938080, Lj0g3v0264359, Lj4g3v0630860, Lj5g3v0133250, Lj0g3v0272449, Lj2g3v0766740, Lj2g3v0509090, Lj0g3v0187639, Lj4g3v2081480, Lj0g3v0194359, Lj3g3v2985070, Lj3g3v2809690, Lj3g3v1770610, Lj0g3v0237779, Lj1g3v4483760, Lj5g3v1913990, Lj1g3v1720130, Lj2g3v1277820, Lj1g3v3358840,
Lj4g3v2311370, Lj0g3v0036119, Lj2g3v2002950, Lj4g3v0340670, Lj5g3v0358760, Lj4g3v0630890, Lj6g3v1900250, Lj0g3v0136429, Lj3g3v0565020, Lj3g3v2575970, Lj1g3v1733530, Lj4g3v1107690, Lj4g3v0816830, Lj0g3v0152099, Lj1g3v2140770, Lj0g3v0205649, Lj0g3v0207689, Lj0g3v0056489, Lj4g3v1880970, Lj3g3v2341020, Lj4g3v2604120, Lj0g3v0015049, Lj0g3v0229189, Lj4g3v1876840, Lj1g3v0841450,
Lj6g3v0437190, Lj4g3v2401110, Lj4g3v0985590, Lj0g3v0069709, Lj6g3v1077310.2, Lj3g3v2185870, Lj1g3v2611460, Lj4g3v1330360, Lj4g3v1107560, Lj0g3v0042809, Lj0g3v0239179, Lj0g3v0080509, Lj0g3v0005099, Lj5g3v0529090, Lj1g3v1182040, Lj4g3v1399550, Lj4g3v2629890, Lj1g3v2977060, Lj4g3v1658880, Lj5g3v0108660, Lj6g3v1413760, Lj2g3v0635760, Lj3g3v3056620, Lj1g3v0652060, Lj1g3v1008810,
Lj5g3v1871840, Lj3g3v3213280, Lj2g3v0276580, Lj1g3v4696560, Lj4g3v0644090, Lj1g3v2001820, Lj1g3v1820900, Lj0g3v0038849, Lj4g3v1329100, Lj4g3v1388290, Lj0g3v0234649, Lj6g3v1513610, Lj4g3v2618310, Lj0g3v0215739, Lj0g3v0248519, Lj0g3v0064939, Lj2g3v0632590, Lj3g3v3638970, Lj3g3v2664330, Lj3g3v0681690, Lj4g3v1438560, Lj2g3v1022690, Lj5g3v0473530, Lj0g3v0049749, Lj4g3v0473200,
Lj4g3v0073510, Lj0g3v0150929, Lj0g3v0132479, Lj5g3v0616100, Lj0g3v0230429, Lj0g3v0162039, Lj1g3v4275510, Lj0g3v0248969, Lj3g3v0000030, Lj0g3v0020199, Lj5g3v0878400, Lj1g3v2095950, Lj6g3v1693540, Lj0g3v0255939, Lj0g3v0188739, Lj2g3v2017340, Lj1g3v2534840, Lj5g3v0615370, Lj0g3v0006219, Lj6g3v1372000, Lj2g3v0675880, Lj3g3v1831850, Lj4g3v1634180, Lj1g3v4794000, Lj6g3v0003440,
Lj0g3v0162159, Lj1g3v1786160, Lj0g3v0020879, Lj1g3v1784250, Lj0g3v0262909, Lj5g3v0802990, Lj0g3v0168229, Lj1g3v1810150, Lj2g3v1013070, Lj1g3v4554580, Lj5g3v0528760, Lj3g3v1059060, Lj0g3v0244149, Lj0g3v0256689, Lj0g3v0277389, Lj4g3v2371610, Lj2g3v1467970, Lj0g3v0080499, Lj2g3v0636170, Lj1g3v2822820, Lj5g3v0962640, Lj0g3v0198059, Lj3g3v2850080, Lj1g3v4715150, Lj0g3v0075019,
Lj6g3v1691320, Lj1g3v0112670, Lj1g3v3026210, Lj6g3v0815740, Lj5g3v0747000, Lj4g3v0771140, Lj0g3v0143329, Lj6g3v0857760, Lj3g3v0463500, Lj0g3v0080899, Lj3g3v2484060, Lj6g3v1838430, Lj0g3v0157139, Lj1g3v0526520, Lj1g3v1559050, Lj0g3v0094099, Lj5g3v2288680, Lj3g3v1393750, Lj2g3v2002500, Lj1g3v3832550, Lj0g3v0042819, Lj5g3v2062040, Lj0g3v0219799, Lj6g3v0776030, Lj5g3v0975930,
Lj2g3v2013130, Lj5g3v0855840, Lj0g3v0097529, Lj5g3v1004400, Lj3g3v1340290, Lj5g3v1631050, Lj1g3v0416410, Lj1g3v4806350, Lj1g3v3690350, Lj6g3v1984560, Lj0g3v0050519, Lj0g3v0202019, Lj0g3v0075259, Lj0g3v0280289, Lj2g3v1985200, Lj1g3v0362060, Lj0g3v0247519, Lj0g3v0235199, Lj0g3v0083119, Lj0g3v0068689, Lj0g3v0158409, Lj0g3v0071119, Lj0g3v0120669, Lj4g3v2785790, Lj0g3v0072879,
Lj0g3v0218549, Lj1g3v0415320, Lj6g3v0716610, Lj0g3v0279389, Lj5g3v0615730, Lj1g3v0095320, Lj5g3v1117180, Lj0g3v0238509, Lj5g3v1206520, Lj4g3v1635220, Lj1g3v4777340, Lj0g3v0005349, Lj6g3v1629720, Lj0g3v0002929, Lj0g3v0049379, Lj0g3v0176129, Lj2g3v1370300, Lj4g3v1217120, Lj1g3v2265080, Lj0g3v0173339, Lj1g3v0415040, Lj4g3v0975580, Lj1g3v1206710, Lj1g3v3318570, Lj4g3v0654300,
Lj0g3v0179449, Lj6g3v1915820, Lj0g3v0187709, Lj2g3v2856030, Lj6g3v0433850, Lj1g3v4714080, Lj2g3v3007400, Lj0g3v0140399, Lj0g3v0140719, Lj4g3v0177630, Lj0g3v0286649, Lj0g3v0046339, Lj4g3v0450270, Lj5g3v1497860, Lj0g3v0048439, Lj1g3v4753100, Lj5g3v1498050, Lj6g3v1694970, Lj0g3v0042149, Lj2g3v1389460, Lj5g3v2113580, Lj0g3v0155989, Lj4g3v0189960, Lj4g3v0587820, Lj1g3v2063090,
Lj3g3v2388670, Lj2g3v0264290, Lj4g3v0879140, Lj3g3v0598480, Lj0g3v0210809, Lj4g3v0537660, Lj0g3v0050169, Lj3g3v1130080, Lj0g3v0220059, Lj2g3v2572330, Lj3g3v3236720, Lj1g3v1078910, Lj2g3v0523450, Lj1g3v2631950, Lj1g3v2536190, Lj4g3v2917570, Lj1g3v4140620, Lj6g3v1116220, Lj5g3v1516740, Lj1g3v1289180, Lj6g3v1931480, Lj1g3v1091200, Lj6g3v1092220, Lj1g3v4515570, Lj2g3v1278950,
Lj0g3v0045889, Lj0g3v0024809, Lj2g3v0039080, Lj5g3v0659860, Lj5g3v1696840, Lj4g3v1335660, Lj0g3v0089429, Lj4g3v2468320, Lj0g3v0245079, Lj0g3v0061979, Lj6g3v1382210, Lj1g3v2627450, Lj3g3v0642490, Lj0g3v0159449, Lj0g3v0127749, Lj6g3v0469660, Lj2g3v3090620, Lj5g3v0616000, Lj1g3v4107020, Lj0g3v0169579, Lj3g3v3639890, Lj6g3v2017350, Lj4g3v3060340, Lj2g3v3188400, Lj1g3v4192290,
Lj0g3v0098159, Lj6g3v1722670, Lj2g3v2771170, Lj0g3v0180409, Lj5g3v0290600, Lj3g3v0933440, Lj3g3v2317850, Lj1g3v3580640, Lj0g3v0203149, Lj5g3v1697530, Lj5g3v0085160, Lj0g3v0057109, Lj0g3v0180139, Lj3g3v3376200, Lj4g3v1151860, Lj0g3v0024989, Lj2g3v0661620, Lj0g3v0010329, Lj0g3v0066269, Ljmitog3v0000700, Lj0g3v0249649, Lj1g3v3404410, Lj1g3v4865370, Lj1g3v4591040, Lj0g3v0071559,
Lj0g3v0274189, Lj4g3v0510220, Lj4g3v2374840, Lj0g3v0037609, Lj3g3v0423960, Lj5g3v2153980, Lj4g3v1389200, Lj3g3v3087220, Lj4g3v1327570, Lj1g3v4764710, Lj0g3v0200919, Lj3g3v3085480, Lj5g3v0347600, Lj2g3v3022850, Lj3g3v3066900, Lj0g3v0068219, Lj0g3v0257529, Lj2g3v1984810, Lj6g3v1880140, Lj1g3v0426790, Lj0g3v0162409, Lj0g3v0153909, Lj5g3v0308990, Lj4g3v0496730, Lj4g3v3099240,
Lj2g3v3069810, Lj5g3v1548720, Lj2g3v0237260, Lj4g3v1062220, Lj2g3v0343930.3, Lj5g3v0510980, Lj1g3v1486380, Lj3g3v0630340, Lj1g3v1708950, Lj1g3v4694430, Lj1g3v3765030, Lj0g3v0141079, Lj1g3v3329460, Lj4g3v1345680, Lj5g3v0681170, Lj2g3v0146550, Lj0g3v0265019, Lj4g3v0149380, Lj4g3v0620040, Lj3g3v1918720, Lj4g3v2641060, Lj3g3v2742990, Lj5g3v0931550, Lj0g3v0089199, Lj5g3v1749320,
Lj3g3v2210320, Lj4g3v2731570, Lj3g3v0392780, Lj1g3v4807640, Lj3g3v1981300, Lj1g3v0410100, Lj4g3v1388330, Lj0g3v0099579, Lj4g3v0496550, Lj2g3v1171000, Lj6g3v1211980, Lj0g3v0083849, Lj0g3v0048849, Lj6g3v2056800, Lj4g3v0998960, Lj1g3v0861780, Lj1g3v0639800, Lj2g3v1168790, Lj1g3v0415920, Lj6g3v1812150, Lj0g3v0087069, Lj0g3v0146049, Lj1g3v0593240, Lj6g3v2255670, Lj0g3v0056799,
Lj3g3v0966520, Lj0g3v0258919, Lj3g3v0797410, Lj3g3v0718260, Lj1g3v3018850, Lj2g3v0436630, Lj5g3v1913960, Lj6g3v1629910, Lj3g3v3557040, Lj0g3v0138399, Lj0g3v0039329, Lj2g3v1455000, Lj4g3v0286100, Lj4g3v0336300, Lj0g3v0247749, Lj0g3v0004709, Lj2g3v2002510, Lj6g3v0607090, Lj3g3v2318050, Lj0g3v0270889, Lj2g3v1068480, Lj1g3v4419900, Lj3g3v2057520, Lj6g3v1093710, Lj1g3v4483390,
Lj2g3v2736620, Lj0g3v0238319, Lj0g3v0142879, Lj4g3v2406440, Lj0g3v0156519, Lj1g3v1091120, Lj0g3v0067479, Lj0g3v0186549, Lj0g3v0036989, Lj0g3v0122999, Lj5g3v1701500, Lj4g3v2717050, Lj1g3v4805270, Lj0g3v0244329, Lj0g3v0137319, Lj3g3v2660930, Lj4g3v2175060, Lj0g3v0039129, Lj0g3v0065719, Lj4g3v1154340, Lj0g3v0285579, Lj3g3v0948390, Lj0g3v0032509, Lj4g3v0388260, Lj0g3v0199139,
Lj2g3v3337810, Lj2g3v0797790, Lj0g3v0202879, Lj6g3v0523940, Lj0g3v0131109, Lj4g3v1983360, Lj0g3v0014569, Lj1g3v4931720, Lj0g3v0011999, Lj0g3v0088469, Lj2g3v0632010, Lj2g3v1520910, Lj2g3v0437640, Lj5g3v0615850, Lj2g3v0878940, Lj3g3v1729160, Lj6g3v0920850, Lj0g3v0202049, Lj0g3v0134209, Lj0g3v0074809, Lj2g3v2135930, Lj4g3v1090530, Lj0g3v0268539, Lj3g3v2693480, Lj1g3v1560330,
Lj1g3v1810130, Lj0g3v0059949, Lj0g3v0144829, Lj6g3v1984470, Lj0g3v0201549, Lj5g3v2060790, Lj4g3v0668020, Lj1g3v5062500, Lj1g3v0410110, Lj0g3v0191049, Lj0g3v0221129, Lj1g3v2373470, Lj6g3v1382410, Lj0g3v0008369, Lj0g3v0099669, Lj0g3v0070059, Lj3g3v1393780, Lj4g3v0462650, Lj0g3v0045819, Lj1g3v0415460, Lj1g3v0318050, Lj3g3v0718580, Lj3g3v1865960, Lj0g3v0154029, Lj4g3v3014580,
Lj6g3v1918290, Lj0g3v0026899, Lj2g3v0824630, Lj0g3v0138469, Lj0g3v0019979, Lj4g3v2775570, Lj4g3v0336630, Lj1g3v3217960, Lj4g3v0450100, Lj1g3v2584520, Lj4g3v0575410, Lj5g3v0962330, Lj3g3v3006140, Lj0g3v0070999, Lj0g3v0098079, Lj4g3v2177100, Lj0g3v0259049, Lj4g3v3114810, Lj0g3v0066659, Lj0g3v0123769, Lj4g3v0485680, Lj3g3v2038700, Lj0g3v0132309, Lj5g3v1381580, Lj0g3v0077199,
Lj3g3v2576190, Lj2g3v0076270, Lj1g3v4753130, Lj1g3v1732320, Lj4g3v1286130, Lj0g3v0239969, Lj0g3v0219809, Lj3g3v0290000, Lj0g3v0199359, Lj4g3v0336760, Lj6g3v1693050, Lj4g3v1141710, Lj6g3v2218650, Lj0g3v0095619, Lj1g3v0593130, Lj6g3v2017410, Lj0g3v0072289, Lj0g3v0268529, Lj4g3v2603700, Lj0g3v0279879, Lj4g3v2847400, Lj2g3v1349220, Lj5g3v0308940, Lj1g3v3354300, Lj0g3v0244349,
Lj0g3v0002679, Lj1g3v1318150, Lj2g3v0813530, Lj2g3v0632700, Lj0g3v0036259, Lj4g3v0484520, Lj5g3v1129640, Lj3g3v0462280, Lj0g3v0129889, Lj3g3v1129030, Lj3g3v0428410, Lj6g3v2255720, Lj0g3v0276409, Lj0g3v0145299, Lj3g3v0741510, Lj3g3v0826110, Lj0g3v0209259, Lj2g3v0227030, Lj1g3v1376650, Lj1g3v4181230, Lj6g3v1692380, Lj2g3v0318830, Lj2g3v3372980, Lj4g3v0575570, Lj1g3v2979240,
Lj0g3v0091139, Lj2g3v1817270, Lj0g3v0043259, Lj0g3v0208199, Lj0g3v0045699, Lj0g3v0246409, Lj1g3v2941920, Lj1g3v3690070, Lj3g3v0478220, Lj3g3v2038580, Lj4g3v3099320, Lj6g3v1946230, Lj4g3v0575430, Lj0g3v0152039, Lj0g3v0275159, Lj5g3v0433790, Lj6g3v1093670, Lj2g3v1105150, Lj0g3v0219719, Lj0g3v0148259, Lj3g3v0950130, Lj0g3v0073129, Lj0g3v0113049, Lj0g3v0099969, Lj0g3v0063949,
Lj0g3v0186249, Lj0g3v0038139, Lj0g3v0238799, Lj0g3v0255379, Lj0g3v0170879, Lj6g3v2043260, Lj0g3v0091079, Lj3g3v3213270, Lj4g3v1085030, Lj0g3v0272959, Lj4g3v2975820, Lj0g3v0057719, Lj1g3v4484100, Lj4g3v1154470, Lj1g3v1442570, Lj1g3v2627530, Lj1g3v1650160, Lj6g3v1513580, Lj1g3v0627540, Lj5g3v2133720, Lj3g3v2719940, Lj4g3v2603590, Lj0g3v0226689, Lj6g3v0657910, Lj1g3v4694350,
Lj4g3v0912450, Lj0g3v0167299, Lj6g3v1689490, Lj0g3v0135139, Lj0g3v0276349, Lj0g3v0092669, Lj0g3v0043039, Lj5g3v0526400, Lj1g3v3417760, Lj0g3v0192309, Lj0g3v0012129, Lj0g3v0050509, Lj5g3v0975810, Lj4g3v1399960, Lj6g3v1089000, Lj2g3v0694520, Lj0g3v0018969, Lj5g3v1427670, Lj0g3v0003759, Lj1g3v4955170, Lj1g3v1486370, Lj3g3v1642080, Lj4g3v2263920, Lj4g3v1083980, Lj6g3v0072110

Regulon: Lj1g3v2377980 targets
